UDP-α-D-galactose biosynthesis

Organism: Eucalyptus grandis
Source: EgrandisCyc enzyme list, placed on PMN pathways by enzyme name (computationally predicted pathway/genome database)

Reactions in order:
1. UDP-α-D-glucose <=> UDP-α-D-galactose (EC 5.1.3.2; UDPGLUCEPIM-RXN)
   enzyme: UDP-glucose 4-epimerase, encoded by Eucgr.H03311, Eucgr.D01906, Eucgr.D01750, Eucgr.F01861, Eucgr.E00872, Eucgr.H04065

Genes (6): Eucgr.H03311, Eucgr.D01906, Eucgr.D01750, Eucgr.F01861, Eucgr.E00872, Eucgr.H04065

Identifier: PWY-7344
Synonyms: UDP-D-galactose biosynthesis
Pathway class: UDP-sugar Biosynthesis
Linked pathways: UDP-α-D-glucose -> UDP-α-D-glucose biosynthesis I
Evidence in the reference record: experimental

Summary (from the reference record of this pathway):
UDP-α-D-galactose is the activated form of D-galactopyranose. While it is often produced as an intermediate of galactose catabolism (see D-galactose degradation I (Leloir pathway)), this nucleotide sugar is also involved in the production of many types of polysaccharides, glycans, and glycoconjugates in both prokaryotes and eukaryotes. In prokaryotes, UDP-α-D-galactose is a common precursor for O-antigens and S-layer polysaccharides (see superpathway of UDP-glucose-derived O-antigen building blocks biosynthesis), protein glycosylation (see for example protein O-glycosylation (bacterial)) and cell wall polymers (see mycolyl-arabinogalactan-peptidoglycan complex biosynthesis). A few examples for eukaryotic polysaccharides whose biosynthesis requires UDP-α-D-galactose include xyloglucans (xyloglucan biosynthesis), glycolipids (galactolipid biosynthesis I), glycosaminoglycans (glycosaminoglycan-protein linkage region biosynthesis), glycoalkaloids (α-solanine/α-chaconine biosynthesis), fagopyritols (A series fagopyritols biosynthesis) and saponins (soybean saponin I biosynthesis).
